# Klebsiella pneumoniae D16KP0109

Carbohydrate-active enzymes of this genome, by CAZy family (locus or protein name [GenBank protein]).
Taxonomy ID: 573
Lineage: cellular organisms; Bacteria; Pseudomonadati; Pseudomonadota; Gammaproteobacteria; Enterobacterales; Enterobacteriaceae; Klebsiella; complex; Klebsiella pneumoniae
Glycoside Hydrolases (GH) in 71 proteins; GlycosylTransferases (GT) in 44 proteins; Polysaccharide Lyases (PL) in 1 proteins; Carbohydrate Esterases (CE) in 5 proteins; Carbohydrate-Binding Modules (CBM) in 14 proteins

GH1
  HJX23_05820 [QJO23210.1]
  HJX23_18440 [QJO25496.1]
  HJX23_04445 [QJO22949.1]
  HJX23_04870 [QJO23025.1]
  HJX23_07440 [QJO23507.1]
  HJX23_05735 [QJO23193.1]
  HJX23_12210 [QJO24359.1]
  HJX23_08730 (AscB) [QJO23744.1]
GH2
  HJX23_14210 [QJO24723.1]
GH3
  HJX23_08770 (BglX) [QJO23752.1]
  HJX23_16915 (NagZ) [QJO25220.1]
GH4
  HJX23_15750 [QJO25002.1]
  HJX23_00510 [QJO22216.1]
  HJX23_00105 [QJO22145.1]
  HJX23_16220 [QJO25088.1]
  HJX23_24620 [QJO26622.1]
  HJX23_25375 [QJO26759.1]
  HJX23_13755 [QJO24638.1]
GH5+CBM35
  HJX23_05730 [QJO23192.1]
GH8
  HJX23_01190 [QJO22341.1]
  HJX23_01230 (BcsZ) [QJO22348.1]
GH13
  HJX23_12870 [QJO24484.1]
  HJX23_24610 (TreC) [QJO26620.1]
  HJX23_00935 [QJO22295.1]
  HJX23_09775 (AmyA) [QJO23929.1]
GH18
  HJX23_16435 [QJO25131.1]
GH23
  HJX23_07150 (MltF) [QJO23449.1]
  HJX23_10395 (EmtA) [QJO24041.1]
  HJX23_20490 [QJO25866.1]
  HJX23_25685 [QJO26818.1]
  HJX23_23455 (SltY) [QJO26420.1]
  HJX23_04100 (MltC) [QJO22884.1]
  HJX23_15425 [QJO24944.1]
GH23+CBM50+CBM50
  HJX23_22195 (MltD) [QJO26190.1]
GH24
  HJX23_18160 [QJO25446.1]
  HJX23_15520 [QJO24961.1]
  HJX23_26890 [QJO27028.1]
  HJX23_20600 [QJO25888.1]
GH31
  HJX23_00500 (YicI) [QJO22214.1]
  HJX23_18415 [QJO25491.1]
GH32
  HJX23_04810 [QJO27203.1]
  HJX23_20245 [QJO25820.1]
GH33
  HJX23_14085 [QJO24701.1]
GH36
  HJX23_27100 [QJO27070.1]
GH37
  HJX23_01295 (TreF) [QJO22359.1]
  HJX23_10405 [QJO24043.1]
GH42
  HJX23_24815 [QJO26659.1]
  HJX23_21075 [QJO25977.1]
GH43
  HJX23_22790 [QJO26292.1]
GH43+CBM91
  HJX23_03670 [QJO22808.1]
  HJX23_24195 [QJO26551.1]
GH53
  HJX23_21080 [QJO25978.1]
GH77
  HJX23_01725 (MalQ) [QJO22442.1]
GH78
  HJX23_12600 [QJO24434.1]
GH102
  HJX23_05230 (MltA) [QJO23094.1]
GH103
  HJX23_05910 (MltB) [QJO23228.1]
GH104
  HJX23_06475 [QJO23328.1]
GH105
  HJX23_09940 [QJO23956.1]
GH108
  HJX23_06930 [QJO23406.1]
GH186
  HJX23_17130 (MdoG) [QJO25257.1]
  HJX23_12300 [QJO24377.1]
GHnc
  HJX23_09565 [QJO23896.1]
  HJX23_00940 [QJO22296.1]
  HJX23_15805 [QJO25012.1]
  HJX23_03850 [QJO22840.1]
  HJX23_16960 (YceG) [QJO25228.1]
GT2
  HJX23_01220 (BcsA) [QJO27170.1]
  HJX23_00740 [QJO22260.1]
  HJX23_09175 [QJO23828.1]
  HJX23_25310 (PgaC) [QJO26746.1]
  HJX23_17125 (MdoH) [QJO25256.1]
  HJX23_01170 (BcsA) [QJO22337.1]
  HJX23_00730 [QJO22258.1]
  HJX23_00765 [QJO22265.1]
  HJX23_00805 [QJO22273.1]
  HJX23_09185 [QJO23830.1]
  HJX23_01410 (ArnC) [QJO22382.1]
GT4
  HJX23_09085 [QJO23810.1]
  HJX23_09080 [QJO23809.1]
  HJX23_00745 [QJO22261.1]
  HJX23_00750 [QJO22262.1]
  HJX23_00775 [QJO22267.1]
  HJX23_09180 [QJO23829.1]
GT4+GT2
  HJX23_24215 [QJO26554.1]
GT5
  HJX23_01675 (GlgA) [QJO22432.1]
GT9
  HJX23_16545 [QJO27334.1]
  HJX23_00785 (RfaF) [QJO22269.1]
  HJX23_00755 (RfaQ) [QJO22263.1]
  HJX23_00780 (RfaC) [QJO22268.1]
GT19
  HJX23_22350 (LpxB) [QJO26213.1]
GT20
  HJX23_09925 (OtsA) [QJO23953.1]
GT26
  HJX23_26420 (RffM) [QJO26944.1]
GT28
  HJX23_22890 (MurG) [QJO26312.1]
GT30
  HJX23_00735 (WaaA) [QJO22259.1]
GT35
  HJX23_01720 (MalP) [QJO22441.1]
  HJX23_01680 (GlgP) [QJO22433.1]
GT51
  HJX23_02560 (MtgA) [QJO22602.1]
  HJX23_01820 (MrcA) [QJO22461.1]
  HJX23_22505 (MrcB) [QJO26242.1]
  HJX23_07315 (PbpC) [QJO23482.1]
GT56
  HJX23_26430 [QJO26946.1]
GT83
  HJX23_01425 (ArnT) [QJO22385.1]
GT111+GT8
  HJX23_09165 [QJO23826.1]
GT119
  HJX23_22895 (FtsW) [QJO26313.1]
  HJX23_19365 (MrdB) [QJO25653.1]
GT120
  HJX23_26425 (WzyE) [QJO26945.1]
GT121
  HJX23_00770 [QJO22266.1]
GTnc
  HJX23_09090 [QJO23811.1]
PL22
  HJX23_04775 [QJO23008.1]
CE4
  HJX23_13170 (PuuE) [QJO24536.1]
CE4+GH153
  HJX23_25305 (PgaB) [QJO26745.1]
CE8
  HJX23_18750 [QJO25557.1]
CE9
  HJX23_19205 (NagA) [QJO25631.1]
CE11
  HJX23_22860 (LpxC) [QJO26306.1]
CBM34+GH13
  HJX23_21535 (MalZ) [QJO26068.1]
CBM41+CBM48+GH13
  HJX23_22525 (PulA) [QJO26245.1]
CBM48+GH13
  HJX23_01660 (GlgB) [QJO22429.1]
  HJX23_01665 (GlgX) [QJO22430.1]
CBM50
  HJX23_05555 (NlpD) [QJO23157.1]
  HJX23_10030 (MepM) [QJO23974.1]
  HJX23_13530 (LysM) [QJO24601.1]
  HJX23_04520 [QJO22963.1]
  HJX23_10595 [QJO24077.1]